EMBL GEMs Altererythrobacter dongtanensis KCTC 22672, a genome-scale metabolic model of Altererythrobacter dongtanensis KCTC 22672: subsystems with one or two reactions
The model file names no subsystems; reactions are grouped by the subsystem or pathway that their identifiers have in BiGG, VMH, KEGG or MetaCyc, so a group may be only a fragment of its pathway.

1. 2 succinyl 6 hydroxy 2 4 cyclohexadiene 1 carboxylate synthase, EC 2.2.1.9, 2.5.1.64, 4.1.1.71
   2-Oxoglutarate + H+ + Isochorismate -> 2-Succinyl-6-hydroxy-2,4-cyclohexadiene-1-carboxylate + CO2 + Pyruvate  (cytosol)
Subsystem: Ubiquinone and other terpenoid-quinone biosynthesis

1. 3-oxoadipyl-CoA thiolase, EC 2.3.1.174
   CoA + 3-Oxoadipyl-CoA -> Acetyl-CoA + Succinyl-CoA  (cytosol)
   Genes: WP_067675411.1 or WP_067681457.1
Subsystem: Benzoate degradation

1. Phosphoacetylglucosamine mutase, EC 5.4.2.3
   N-Acetyl-D-glucosamine 6-phosphate <-> N-Acetyl-D-glucosamine 1-phosphate  (cytosol)
Subsystem: Aminosugars metabolism

1. Acetolactate decarboxylase, EC 4.1.1.5
   (S)-2-Acetolactate + H+ -> CO2 + R Acetoin  (cytosol)
Subsystem: Carbohydrate Metabolism

1. Adenylate kinase (Inorganic triphosphate), EC 2.7.4.3
   AMP + Inorganic triphosphate <-> ADP + Diphosphate  (cytosol)
   Genes: WP_067677514.1
2. CTP synthase  NH3, EC 6.3.4.2
   ATP + Ammonium + UTP -> ADP + CTP + 2 H+ + Phosphate  (cytosol)
   Genes: WP_067679811.1
Subsystem: Nucleotide Metabolism

1. Adenylate kinase (d form)
   DAMP + DATP <-> 2 DADP  (cytosol)
   Genes: WP_067677514.1
2. Sulfate adenylyltransferase, EC 2.7.7.4
   ATP + H+ + Sulfate -> Adenosine 5'-phosphosulfate + Diphosphate  (cytosol)
   Genes: WP_067680647.1 and WP_067680650.1
Subsystem: Nucleotides

1. 4 amino 5 hydroxymethyl 2 methylpyrimidine synthetase
   5-amino-1-(5-phospho-D-ribosyl)imidazole + 2 H+ -> 4-Amino-5-hydroxymethyl-2-methylpyrimidine + Glycolaldehyde + Phosphate  (cytosol)
   Genes: WP_067681295.1
2. Thiaminase, EC 3.5.99.2
   H2O + Thiamin -> 4-Amino-5-hydroxymethyl-2-methylpyrimidine + 4-Methyl-5-(2-hydroxyethyl)-thiazole + H+  (cytosol)
Subsystem: Thiamine metabolism

1. 4 amino 5 hydroxymethyl 2 methylpyrimidine synthetase
   5-amino-1-(5-phospho-D-ribosyl)imidazole + H2O -> 4-Amino-5-hydroxymethyl-2-methylpyrimidine + Glycolaldehyde + 0.5 O2 + Phosphate  (cytosol)
   Genes: WP_067681304.1
Subsystem: Coenzymes and prosthetic groups

1. Phosphoribosylaminoimidazole carboxylase  ATP dependent
   5-amino-1-(5-phospho-D-ribosyl)imidazole + ATP + CO2 + H2O -> 5-amino-1-(5-phospho-D-ribosyl)imidazole-4-carboxylate + ADP + 2 H+ + Phosphate  (cytosol)
   Genes: WP_067676194.1 and WP_084001877.1
Subsystem: Purine metabolism (De novo)

1. Alcohol dehydrogenase  glycerol  NADP, EC 1.1.1.72
   D-Glyceraldehyde + H+ + NADPH -> Glycerol + NADP+  (cytosol)
   Genes: WP_067674746.1 or WP_067675706.1
2. D-Glyceraldehyde dehydrogenase, EC 1.2.1.3
   D-Glyceraldehyde + H2O + NAD+ -> (R)-Glycerate + 2 H+ + NADH  (cytosol)
   Genes: WP_067676579.1
Subsystem: Glycerolipid metabolism

1. Peroxidase (multiple substrates), EC 1.11.1.7
   Hydrogen peroxide + Methanol -> Formaldehyde + 2 H2O  (cytosol)
   Genes: WP_067677262.1
2. Aldehyde dehydrogenase  formaldehyde  NAD, EC 1.2.1.46
   Formaldehyde + H2O + NAD+ -> Formate + 2 H+ + NADH  (cytosol)
   Genes: WP_067676579.1
Subsystem: Redox Metabolism

1. Betaine-aldehyde dehydrogenase, EC 1.2.1.8
   Betaine aldehyde + H2O + NAD+ -> Glycine betaine + 2 H+ + NADH  (cytosol)
   Genes: WP_067676579.1
Subsystem: Glycine, serine and threonine metabolism

1. Betaine-aldehyde dehydrogenase, EC 1.2.1.8
   Betaine aldehyde + H2O + NADP+ -> Glycine betaine + 2 H+ + NADPH  (cytosol)
   Genes: WP_067676579.1
2. CHOLINE-SULFATASE-RXN, EC 3.1.6.6
   H2O + Choline sulfate -> Choline + H+ + Sulfate  (cytosol)
   Genes: WP_067677163.1
Subsystem: Alternate Carbon and Nitrogen source, Amines and Polyamines Metabolism

1. Beta-glucosidase, EC 3.2.1.74
   H2O + Cellobiose -> 2 D-Glucose  (cytosol)
   Genes: WP_067674811.1
Subsystem: Starch and sucrose metabolism

1. Benzaldehyde dehydrogenase, EC 1.2.1.29
   H2O + NAD+ + Benzaldehyde -> 2 H+ + NADH + Benzoate  (cytosol)
   Genes: WP_067678808.1
2. VNDH 2, EC 1.2.1.64
   H2O + NAD+ + 4-Hydroxybenzaldehyde -> 4-Hydroxybenzoate + 2 H+ + NADH  (cytosol)
   Genes: WP_067678808.1
Subsystem: Aromatic Compound degradation

1. Catechol 2 3 dioxygenase, EC 1.13.11.2
   O2 + Catechol -> 2-Hydroxymuconate semialdehyde  (cytosol)
   Genes: WP_067676845.1
2. 2 hydroxymuconic semi aldehyde, EC 3.7.1.9
   H2O + 2-Hydroxymuconate semialdehyde -> Formate + 2 H+ + 2-Oxopent-4-enoate  (cytosol)
   Genes: WP_067678296.1
Subsystem: Aromatic Compounds Degradation, Toluene Pathway

1. Celluase
   2 H2O + Cellulose (n=6 repeating units) -> 3 Cellobiose  (cytosol)
Subsystem: Cellulose Metabolism

1. Choline dehydrogenase, EC 1.1.1.1
   Choline + NAD+ -> Betaine aldehyde + H+ + NADH  (cytosol)
   Genes: WP_067675335.1
2. G glutamyltransferase, EC 2.3.2.2
   L-Alanine + Reduced glutathione -> Cys-Gly + 5 L Glutamyl L alanine  (cytosol)
Subsystem: Other Amino Acid Metabolism

1. DCTP deaminase, EC 3.5.4.13
   CTP + H+ + H2O -> Ammonium + UTP  (cytosol)
   Genes: WP_067676320.1
2. Uridine kinase (ITP:Uridine), EC 2.7.1.48
   ITP + Uridine -> H+ + IDP + UMP  (cytosol)
Subsystem: Pyrimidine metabolism

1. 2-dehydro-3-deoxy-D-gluconate transport via proton symport, reversible
   2-Dehydro-3-deoxy-D-gluconate [extracellular space] + H+ [extracellular space] <-> 2-Dehydro-3-deoxy-D-gluconate [cytosol] + H+ [cytosol]
2. D sorbitol transport in via proton symport
   H+ [extracellular space] + D-Sorbitol [extracellular space] -> H+ [cytosol] + D-Sorbitol [cytosol]
   Genes: WP_074428341.1
Subsystem: Secondary transporters

1. Deoxyguanosine kinase, EC 2.7.1.113, 2.7.1.145, 2.7.1.74
   ATP + Deoxyguanosine -> ADP + DGMP + H+  (cytosol)
Subsystem: Purine metabolism

1. Dihydroneopterin aldolase
   Dihydroneopterin -> Glycolaldehyde + 2 Amino 4 hydroxy 6 hydroxymethyl 7 8 dihydropteridine  (cytosol)
2. Dihydropteroate synthase
   4-Aminobenzoate + 2 Amino 4 hydroxy 6 hydroxymethyl 7 8 dihydropteridine -> Dihydropteroate + H2O  (cytosol)
   Genes: WP_067678264.1
Subsystem: Folate biosynthesis

1. GTP cyclohydrolase II
   GTP + 3 H2O -> Formate + 2 H+ + Diphosphate + 2 5 Diamino 6 hydroxy 4 5 phosphoribosylamino pyrimidine  (cytosol)
   Genes: WP_067674736.1 or WP_084001506.1
2. Diaminohydroxyphosphoribosylaminopyrimidine deaminase
   H+ + H2O + 2 5 Diamino 6 hydroxy 4 5 phosphoribosylamino pyrimidine -> 5-Amino-6-(5'-phosphoribosylamino)uracil + Ammonium  (cytosol)
   Genes: WP_084001938.1
Subsystem: Riboflavin metabolism

1. FMN reductase  NADPH dependent
   FMN + H+ + NADPH -> NADP+ + Flavin mononucleotide reduced  (cytosol)
Subsystem: Membrane bioenergetics

1. FRDO, EC 1.18.1.2
   NADP+ + Reduced ferredoxin <-> H+ + NADPH + Oxidized ferredoxin  (cytosol)
   Genes: WP_067679211.1 and WP_067679213.1
Subsystem: Respiratory chain

1. GGLUCT2
   5 L Glutamyl L alanine -> L-Alanine + 5-Oxoproline  (cytosol)
Subsystem: Membrane Metabolism

1. Glucan hydrolysis by beta-1,4- and beta-1,3 glucosidase
   3 H2O + Beta-1,3/1,4-glucan (Barley, n=4, Glc beta1->3,4 Glc) -> 4 D-Glucose  (cytosol)
   Genes: WP_067674811.1 or WP_074428297.1
2. Glucan hydrolysis by beta-1,4- and beta-1,3 glucosidase
   5 H2O + Beta-1,3/1,4-glucan (Barley, n=6, Glc beta1->3,4 Glc) -> 6 D-Glucose  (cytosol)
   Genes: WP_067674811.1 or WP_074428297.1
Subsystem: Glucan Metabolism

1. Glyoxalate carboligase, EC 4.1.1.47
   2 Glyoxylate + H+ -> 2-Hydroxy-3-oxopropanoate + CO2  (cytosol)
2. Glycerate kinase, EC 2.7.1.31
   ATP + (R)-Glycerate -> 3-Phospho-D-glycerate + ADP + H+  (cytosol)
   Genes: WP_084001574.1
Subsystem: Glyoxylate Metabolism

1. Glycolate oxidase, EC 1.1.3.15
   Glycolate + O2 -> Glyoxylate + Hydrogen peroxide  (cytosol)
2. Glyoxylate oxidase
   Glyoxylate + H2O + NAD+ -> 2 H+ + NADH + Oxalate  (cytosol)
   Genes: WP_067676579.1
Subsystem: Glyoxylate and dicarboxylate metabolism

1. Glyoxalase I; Ni-dependent, EC 4.4.1.5
   (R)-S-Lactoylglutathione <-> Reduced glutathione + Methylglyoxal  (cytosol)
   Genes: WP_067680400.1
Subsystem: Calvin cycle/Pentose phosphate pathway

1. Glutathione peridoxase, EC 1.11.1.9
   2 Reduced glutathione + Hydrogen peroxide -> Oxidized glutathione + 2 H2O  (cytosol)
   Genes: WP_067679235.1
2. 5-Oxoproline amidohydrolase (ATP-hydrolysing) (ir), EC 3.5.2.9
   ATP + 2 H2O + 5-Oxoproline -> ADP + L-Glutamate + H+ + Phosphate  (cytosol)
   Genes: WP_067676918.1
Subsystem: Glutathione metabolism

1. Isocitrate dehydrogenase (NAD), EC 1.1.1.41
   Isocitrate + NAD+ <-> 2-Oxoglutarate + CO2 + NADH  (cytosol)
   Genes: WP_067676605.1
Subsystem: Citrate cycle (TCA cycle)

1. Laminaribiase
   H2O + Laminaribiose -> 2 D-Glucose  (cytosol)
   Genes: WP_067674811.1
2. Laminarinase (extracellular)
   14 H2O + Laminarin (n=30 repeat units, beta -1,3 glc) -> 15 Laminaribiose  (extracellular space)
   Genes: WP_074428297.1
Subsystem: Laminarine Metabolism

1. Mannose 1 phosphate guanylyltransferase, EC 2.7.7.13
   GTP + H+ + D-Mannose 1-phosphate -> GDP-D-mannose + Diphosphate  (cytosol)
   Genes: WP_067682399.1
2. D sorbitol dehydrogenase  D fructose producing, EC 1.1.1.15
   NAD+ + D-Sorbitol -> D-Fructose + H+ + NADH  (cytosol)
Subsystem: Fructose and mannose metabolism

1. Myo Inositol 1 phosphate synthase, EC 5.5.1.4
   D-Glucose 6-phosphate -> 1D-myo-Inositol 1-phosphate  (cytosol)
Subsystem: Inositol phosphate metabolism

1. Methylmalonate-semialdehyde dehydrogenase (propanol), EC 1.2.1.87
   CoA + NAD+ + Propanal <-> H+ + NADH + Propanoyl-CoA  (cytosol)
   Genes: WP_067682036.1
Subsystem: 1 2 Propanediol Catabolism

1. Methylmalonate-semialdehyde dehydrogenase (malonic semialdehyde), EC 1.2.1.27
   CoA + Malonate semialdehyde + NAD+ -> Acetyl-CoA + CO2 + NADH  (cytosol)
   Genes: WP_067682036.1
Subsystem: Inositol Metabolism

1. (S)-Methylmalonate semialdehyde:NAD+ oxidoreductase (CoA-propanoylating), EC 1.2.1.27
   CoA + NAD+ + (S)-Methylmalonate semialdehyde -> CO2 + NADH + Propanoyl-CoA  (cytosol)
   Genes: WP_067682036.1
Subsystem: Propanoate metabolism

1. Nicotinate-mononucleotide adenylyltransferase, EC 6.3.5.1
   ATP + Deamino-NAD+ + L-Glutamine + H2O -> AMP + L-Glutamate + H+ + NAD+ + Diphosphate  (cytosol)
   Genes: WP_084001767.1
2. Nicotinamide ribonucleotide phosphohydrolase, EC 3.1.3.5
   H2O + NMN -> Phosphate + N Ribosylnicotinamide C11H15N2O5  (cytosol)
Subsystem: NAD Metabolism

1. Ammomnium proton dissociation
   H+ + Ammonia <-> Ammonium  (cytosol)
   Genes: none (spontaneous)
Subsystem: Other

1. Nucleoside-triphosphatase (ATP), EC 3.6.4.9
   ATP + H2O -> ADP + H+ + Phosphate  (cytosol)
   Genes: WP_067675069.1 or WP_067680257.1
2. ATP maintenance requirement, EC 3.6.1.15, 3.6.1.3, 3.6.1.5
   ATP + H2O -> ADP + H+ + Phosphate  (cytosol)
   Genes: none (spontaneous)
Subsystem: Biomass and maintenance functions

1. PLIPA1E160, EC 3.1.1.32
   H2O + Phosphatidylethanolamine (dihexadecanoyl, n-C16:0) -> 2-Acyl-sn-glycero-3-phosphoethanolamine (n-C16:0) + H+ + Hexadecanoate (n-C16:0)  (cytosol)
2. PLIPA1E180, EC 3.1.1.32
   H2O + Phosphatidylethanolamine (dioctadecanoyl, n-C18:0) -> 2-Acyl-sn-glycero-3-phosphoethanolamine (n-C18:0) + H+ + Octadecanoate (n-C18:0)  (cytosol)
Subsystem: Fatty Acid Metabolism

1. Pyridoxine oxidase, EC 1.4.3.5
   O2 + Pyridoxine -> Hydrogen peroxide + Pyridoxal  (cytosol)
   Genes: WP_067675579.1
Subsystem: Vitamin B6 metabolism

1. Ribitol transport in via proton symporter
   H+ [extracellular space] + Ribitol [extracellular space] -> H+ [cytosol] + Ribitol [cytosol]
2. Ribitol dehydrogenase, EC 1.1.1.56
   NAD+ + Ribitol <-> H+ + NADH + D-Ribulose  (cytosol)
   Genes: WP_067677865.1 or WP_067680152.1
Subsystem: Pentose and glucuronate interconversions

1. Succinate transport via ABC system
   ATP [cytosol] + H2O [cytosol] + Succinate [extracellular space] -> ADP [cytosol] + H+ [cytosol] + Phosphate [cytosol] + Succinate [cytosol]
   Genes: WP_084001909.1
Subsystem: SUCC transport

1. Hydrogen peroxide reductase (thioredoxin), EC 1.11.1.16
   Hydrogen peroxide + Reduced thioredoxin -> 2 H2O + Oxidized thioredoxin  (cytosol)
   Genes: WP_067675511.1 and WP_067679112.1
Subsystem: Cofactor and Prosthetic Group Metabolism